A KEGG organism pathway
Organism: Mycoavidus sp. B2-EB (Prokaryotes > Bacteria > Betaproteobacteria > Mycoavidus)
Genes are placed on KEGG's reference pathway by orthology. The organism may not use every step.

Genes
- mfd (MPB2EB_0978): transcription-repair-coupling factor [K03723; EC 5.6.2.4]
- uvrA (MPB2EB_0166): UvrABC system protein A [K03701]
- uvrB (MPB2EB_0395): UvrABC system protein B [K03702]
- uvrC_3 (MPB2EB_0521): UvrABC system protein C [K03703]
- MPB2EB_0799: DNA helicase [K03657; EC 5.6.2.4]
- polA (MPB2EB_0806): DNA polymerase I [K02335; EC 2.7.7.7]
- ligA (MPB2EB_0628): DNA ligase [K01972; EC 6.5.1.2]

The pathway described above: Nucleotide excision repair - Mycoavidus sp. B2-EB
KEGG pathway myco03420
Class: Genetic Information Processing > Replication and repair
